A KEGG organism pathway
Organism: Cebus imitator (Panamanian white-faced capuchin) (Eukaryotes > Animals > Mammals > Primates)
Projected from a reference pathway through KEGG orthologs, so not all of it need apply to this organism.

[Interactions and regulation (reference wiring, genes placed by orthology)]
  IL1B activates IL1R1/IL1RAP.
  IL1R1/IL1RAP indirectly activates MAPK11 group (MAPK11, MAPK12, MAPK13, MAPK14) and MTOR.
  MTOR indirectly induces expression of IRF4, RORC and RORA.
  MAPK11 group indirectly induces expression of IRF4, RORC and RORA.
  TGFB1 activates TGFBR1/TGFBR2.
  TGFBR1/TGFBR2 activates SMAD2/SMAD3/SMAD4.
  SMAD2/SMAD3/SMAD4 induces expression of RORC, RORA and IL23R/IL12RB1.
  IL21 activates the complex of JAK1/JAK3 + IL21R/IL2RG/108316293 [IL21R].
  IL6 activates the complex of JAK1/JAK2 + IL6R/IL6ST.
  IL23A activates the complex of JAK2 + TYK2 + IL23R/IL12RB1.
  IL21R/IL2RG/108316293 [IL21R] activates STAT3.
  STAT3 induces expression of RORC, RORA, HIF1A, IL23R/IL12RB1, IL17A, IL17F, IL21 and IL22.
  IL6R/IL6ST activates STAT3.
  IL23R/IL12RB1 activates STAT3.
  CD4 binds LCK.
  LCK activates 108301032 [ZAP70].
  108301032 [ZAP70] activates LAT.
  LAT activates PLCG1.
  LAT indirectly activates MAPK1/MAPK3, MAPK11 group and MAPK8/MAPK9/MAPK10.
  PLCG1 activates D-myo-Inositol 1,4,5-trisphosphate and Diacylglycerol.
  Diacylglycerol activates PRKCQ.
  MAPK11 group activates JUN by phosphorylation.
  MAPK1/MAPK3 activates FOS by phosphorylation.
  MAPK8/MAPK9/MAPK10 activates JUN by phosphorylation.
  Calcium cation activates PPP3CA group (PPP3CA, PPP3CB, PPP3CC, PPP3R1, PPP3R2).
  PPP3CA group activates NFATC2/NFATC1/NFATC3 by dephosphorylation.
  NFATC2/NFATC1/NFATC3 induces expression of IL17A, IL17F, IL21 and IL22.
  The complex of HSP90AA1 group (HSP90AA1, HSP90AB1, 108284042 [HSP90A], 108290619 [HSP90A]) + AHR/108311144 [AHR] indirectly activates IL17A, IL17F, IL21 and IL22.
  The complex of RORC + RORA induces expression of IL17A, IL17F, IL21 and IL22.
  The complex of 108291083 [TRBV]/108291134 [TRBV]/108291137 [TRBV] + CD3E + CD3G + CD3D + CD247 binds 108301032 [ZAP70].
  CHUK/IKBKB/IKBKG phosphorylates NFKBIB/NFKBIA/NFKBIE.
  IL4 activates the complex of JAK1/JAK3 + IL4R/IL2RG.
  IL4R/IL2RG activates STAT6.
  STAT6 induces expression of GATA3.
  GATA3 represses expression of RORC.
  IL27/EBI3 activates the complex of IL27RA + JAK1/JAK2 + TYK2.
  IFNG activates the complex of JAK1/JAK2 + IFNGR1/IFNGR2.
  IL27RA activates STAT1.
  STAT1 induces expression of TBX21.
  IFNGR1/IFNGR2 activates STAT1.
  TBX21 inhibits RUNX1.
  RUNX1 induces expression of RORC.
  SMAD2/SMAD3/SMAD4 induces expression of FOXP3.
  IL2 activates the complex of JAK1/JAK3 + IL2RA/IL2RB/IL2RG.
  Retinoate indirectly activates the complex of RARA + RXRA group (RXRA, RXRB, RXRG, 108304340 [RXRA]).
  The complex of RARA + RXRA group induces expression of FOXP3.
  IL2RA/IL2RB/IL2RG activates STAT5A/108289827 [STAT5B].
  STAT5A/108289827 [STAT5B] induces expression of FOXP3.
  FOXP3 binds RUNX1.
  FOXP3 inhibits RORC.
  RORC induces expression of IL17A, IL17F, IL21 and IL22.

[Genes]
  PLCG1 (108291487): 1-phosphatidylinositol 4,5-bisphosphate phosphodiesterase gamma-1 [K01116; EC 3.1.4.11]
  NFKB1 (108289254): nuclear factor NF-kappa-B p105 subunit isoform X1 [K02580]
  NFKBIB (108287871): NF-kappa-B inhibitor beta isoform X4 [K02581]
  108284042: LOW QUALITY PROTEIN: heat shock protein HSP 90-beta-like [K04079]
  108290619: LOW QUALITY PROTEIN: heat shock protein HSP 90-beta-like [K04079]
  HSP90AA1 (108304038): heat shock protein HSP 90-alpha [K04079]
  HSP90AB1 (108317063): heat shock protein HSP 90-beta [K04079]
  PPP3CA (108291170): serine/threonine-protein phosphatase 2B catalytic subunit alpha isoform isoform X1 [K04348; EC 3.1.3.16]
  PPP3CB (108296938): serine/threonine-protein phosphatase 2B catalytic subunit beta isoform isoform X1 [K04348; EC 3.1.3.16]
  PPP3CC (108318563): serine/threonine-protein phosphatase 2B catalytic subunit gamma isoform isoform X1 [K04348; EC 3.1.3.16]
  MAPK1 (108296197): mitogen-activated protein kinase 1 [K04371; EC 2.7.11.24]
  MAPK3 (108296669): mitogen-activated protein kinase 3 [K04371; EC 2.7.11.24]
  FOS (108304440): proto-oncogene c-Fos [K04379]
  IL1R1 (108317428): interleukin-1 receptor type 1 isoform X1 [K04386]
  TGFBR2 (108299396): TGF-beta receptor type-2 isoform X1 [K04388; EC 2.7.11.30]
  MAPK8 (108286678): mitogen-activated protein kinase 8 isoform X1 [K04440; EC 2.7.11.24]
  MAPK9 (108295228): mitogen-activated protein kinase 9 isoform X2 [K04440; EC 2.7.11.24]
  MAPK10 (108315696): mitogen-activated protein kinase 10 isoform X1 [K04440; EC 2.7.11.24]
  MAPK11 (108286818): mitogen-activated protein kinase 11 isoform X1 [K04441; EC 2.7.11.24]
  MAPK12 (108286819): mitogen-activated protein kinase 12 isoform X1 [K04441; EC 2.7.11.24]
  MAPK13 (108300002): mitogen-activated protein kinase 13 [K04441; EC 2.7.11.24]
  MAPK14 (108300003): mitogen-activated protein kinase 14 isoform X1 [K04441; EC 2.7.11.24]
  NFATC1 (108286599): nuclear factor of activated T-cells, cytoplasmic 1 isoform X1 [K04446]
  JAK2 (108281443): tyrosine-protein kinase JAK2 isoform X1 [K04447; EC 2.7.10.2]
  JUN (108314896): transcription factor AP-1 [K04448]
  CHUK (108306378): inhibitor of nuclear factor kappa-B kinase subunit alpha [K04467; EC 2.7.11.10]
  SMAD2 (108305119): mothers against decapentaplegic homolog 2 [K04500]
  SMAD4 (108305081): mothers against decapentaplegic homolog 4 [K04501]
  IL1B (108318634): interleukin-1 beta [K04519]
  TGFBR1 (108303878): TGF-beta receptor type-1 isoform X1 [K04674; EC 2.7.11.30]
  IFNG (108291791): interferon gamma [K04687]
  STAT3 (108289826): signal transducer and activator of transcription 3 isoform X1 [K04692]
  IL1RAP (108302897): interleukin 1 receptor accessory protein [K04723]
  NFKBIA (108306065): NF-kappa-B inhibitor alpha [K04734]
  RELA (108310400): transcription factor p65 isoform X2 [K04735]
  IL6R (108292449): interleukin-6 receptor subunit alpha isoform X1 [K05055]
  IL6ST (108317975): interleukin-6 receptor subunit beta isoform X1 [K05060]
  IL12RB1 (108284619): interleukin-12 receptor subunit beta-1 [K05063]
  IL23R (108307131): interleukin-23 receptor [K05065]
  IL2RA (108292344): interleukin-2 receptor subunit alpha [K05068]
  IL2RB (108289466): interleukin-2 receptor subunit beta isoform X2 [K05069]
  IL2RG (108294787): cytokine receptor common subunit gamma isoform X2 [K05070]
  IL4R (108308561): interleukin-4 receptor subunit alpha isoform X2 [K05071]
  IL21R (108308565): LOW QUALITY PROTEIN: interleukin-21 receptor [K05075]
  108316293: LOW QUALITY PROTEIN: interleukin-21 receptor-like [K05075]
  IFNGR1 (108305706): interferon gamma receptor 1 isoform X1 [K05132]
  IFNGR2 (108302512): interferon gamma receptor 2 isoform X1 [K05133]
  IL6 (108303199): interleukin-6 isoform X1 [K05405]
  IL23A (108309777): interleukin-23 subunit alpha [K05426]
  IL2 (108297648): interleukin-2 [K05429]
  IL4 (108307166): interleukin-4 isoform X1 [K05430]
  IL21 (108304183): interleukin-21 [K05434]
  IL22 (108291784): interleukin-22 [K05445]
  IL17A (108282698): interleukin-17A [K05489]
  IL17F (108314118): interleukin-17F [K05494]
  LCK (108303945): tyrosine-protein kinase Lck isoform X1 [K05856; EC 2.7.10.2]
  NFKBIE (108317156): NF-kappa-B inhibitor epsilon [K05872]
  PPP3R1 (108299682): calcineurin subunit B type 1 isoform X1 [K06268]
  PPP3R2 (108303844): calcineurin subunit B type 2 [K06268]
  CD3D (108300597): T-cell surface glycoprotein CD3 delta chain isoform X1 [K06450]
  CD3E (108300594): T-cell surface glycoprotein CD3 epsilon chain [K06451]
  CD3G (108300596): T-cell surface glycoprotein CD3 gamma chain [K06452]
  CD247 (108308316): T-cell surface glycoprotein CD3 zeta chain isoform X1 [K06453]
  CD4 (108295007): T-cell surface glycoprotein CD4 [K06454]
  108299883: LOW QUALITY PROTEIN: HLA class II histocompatibility antigen, DQ beta 2 chain-like [K06752]
  108300065: HLA class II histocompatibility antigen, DP beta 1 chain isoform X1 [K06752]
  108300066: HLA class II histocompatibility antigen, DP alpha 1 chain [K06752]
  108300070: HLA class II histocompatibility antigen, DO alpha chain [K06752]
  108300073: HLA class II histocompatibility antigen, DM alpha chain [K06752]
  108300075: HLA class II histocompatibility antigen, DM beta chain [K06752]
  108300083: HLA class II histocompatibility antigen, DQ beta 1 chain isoform X1 [K06752]
  108300084: HLA class II histocompatibility antigen, DQ beta 1 chain-like isoform X1 [K06752]
  108300085: HLA class II histocompatibility antigen, DQ alpha 2 chain [K06752]
  108300086: HLA class II histocompatibility antigen, DQ alpha 1 chain [K06752]
  108300087: HLA class II histocompatibility antigen, DQ alpha 2 chain-like [K06752]
  108300090: HLA class II histocompatibility antigen, DR beta 3 chain isoform X1 [K06752]
  108300091: HLA class II histocompatibility antigen, DRB1 beta chain [K06752]
  108300093: HLA class II histocompatibility antigen, DR alpha chain [K06752]
  119470189: HLA class II histocompatibility antigen, DO beta chain isoform X1 [K06752]
  MTOR (108285700): serine/threonine-protein kinase mTOR [K07203; EC 2.7.11.1]
  IKBKB (108316185): inhibitor of nuclear factor kappa-B kinase subunit beta isoform X1 [K07209; EC 2.7.11.10]
  IKBKG (108298093): NF-kappa-B essential modulator isoform X1 [K07210]
  108301032: tyrosine-protein kinase ZAP-70 isoform X1 [K07360; EC 2.7.10.2]
  LAT (108302216): linker for activation of T-cells family member 1 isoform X1 [K07362]
  HIF1A (108308213): hypoxia-inducible factor 1-alpha isoform X1 [K08268]
  RUNX1 (108302545): runt-related transcription factor 1 isoform X1 [K08367]
  RXRA (108292290): retinoic acid receptor RXR-alpha isoform X1 [K08524]
  108304340: retinoid X receptor alpha [K08524]
  RXRB (108300058): retinoic acid receptor RXR-beta isoform X1 [K08525]
  RXRG (108308292): retinoic acid receptor RXR-gamma [K08526]
  RARA (108281518): retinoic acid receptor alpha isoform X1 [K08527]
  RORA (108295939): RAR-related orphan receptor alpha [K08532]
  RORC (108316408): RAR-related orphan receptor gamma [K08534]
  AHR (108303157): aryl hydrocarbon receptor [K09093]
  108311144: aryl hydrocarbon receptor [K09093]
  IRF4 (108295197): interferon regulatory factor 4 [K09445]
  FOXP3 (108293047): forkhead box P3 [K10163]
  TBX21 (108281493): T-box protein 21 [K10166]
  108291083: T-cell receptor beta chain V region [K10785]
  108291134: T-cell receptor beta chain V region [K10785]
  108291137: T-cell receptor beta chain V region [K10785]
  JAK1 (108313230): tyrosine-protein kinase JAK1 [K11217; EC 2.7.10.2]
  JAK3 (108284528): tyrosine-protein kinase JAK3 isoform X1 [K11218; EC 2.7.10.2]
  TYK2 (108283688): non-receptor tyrosine-protein kinase TYK2 [K11219; EC 2.7.10.2]
  STAT1 (108284049): signal transducer and activator of transcription 1-alpha/beta [K11220]
  STAT5A (108289825): signal transducer and activator of transcription 5A [K11223]
  108289827: signal transducer and activator of transcription 5B isoform X1 [K11224]
  STAT6 (108309713): signal transducer and activator of transcription 6 [K11225]
  TGFB1 (108285710): transforming growth factor beta-1 proprotein [K13375]
  NFATC2 (108281338): nuclear factor of activated T-cells, cytoplasmic 2 isoform X1 [K17332]
  NFATC3 (108311834): nuclear factor of activated T-cells, cytoplasmic 3 isoform X1 [K17333]
  GATA3 (108298415): GATA-binding protein 3 [K17895]
  PRKCQ (108292349): protein kinase C theta type isoform X1 [K18052; EC 2.7.11.13]
  IL27RA (108281940): interleukin-27 receptor subunit alpha isoform X1 [K19598]
  IL27 (108296634): interleukin-27 subunit alpha [K22629]
  SMAD3 (108282687): mothers against decapentaplegic homolog 3 [K23605]
  EBI3 (108288450): interleukin-27 subunit beta [K24476]

The pathway described above: Th17 cell differentiation - Cebus imitator (Panamanian white-faced capuchin)
KEGG pathway cimi04659
Class: Organismal Systems > Immune system
